# Rpl32
Organism: Rattus norvegicus (translated from human by orthology)
Evidence: text mining, prediction, high-throughput screens or automatic expansion of pathway diagrams; not curated as such by hand
Identifier: P62912
Protein name: Large ribosomal subunit protein eL32

Text-mined or predicted regulation:
- A6KF76 induces transcription of Rpl32 [ExTRI; PMID 16805315, 17714511]
- Tbp induces transcription of Rpl32 [ExTRI, GEREDB; PMID 1497610, 8325365]
- Transcription factors without a cited paper, each regulates transcription of Rpl32: A0A8I5ZMQ8, Cebpb, E2f6, Ep300, Fos, Jun, Jund, Max, Rad21, Smarcc1, Smc3, Tfap2a, Tfap2c [ENCODE-distal]; A0A8I6ASJ8, A6HTZ6, A6JIQ4 [ENCODE-proximal]; A6K0R2, Tead2 [ReMap, DoRothEA confidence D]